Phosphatidylinositol phosphate biosynthesis in Streptomyces rubrolavendulae

Class: Phospholipid metabolism. Proteins placed by automatic annotation (unreviewed entries).

Member. Genes: pgsA (A4G23_00772, A0A1D8FXU2)
  a CDP-1,2-diacyl-sn-glycerol + 1D-myo-inositol 3-phosphate = a 1,2-diacyl-sn-glycero-3-phospho-(1D-myo-inositol-3-phosphate) + CMP + H(+) [RHEA:60504]
  1,2-di-(9Z-octadecenoyl)-sn-glycero-3-cytidine-5'-diphosphate + 1D-myo-inositol 3-phosphate = 1,2-di-(9Z-octadecenoyl)-sn-glycero-3-phospho-(1D-myo-inositol-3-phosphate) + CMP + H(+) [RHEA:61216]
